2021364.4 (emmamglass/Gardnerella_Pangenome): Glycerolipid metabolism
Organism: Bifidobacteriaceae bacterium N170
4 reactions and 7 genes.
The model file names no subsystems; reactions are grouped by the subsystem or pathway that their identifiers have in BiGG, VMH, KEGG or MetaCyc, so a group may be only a fragment of its pathway.
Gene identifiers with a prefix, such as gvg:HMPREF0421_20434, appear to be sequence matches in KEGG and can belong to other species.

- UDP-glucose + 1,2-Diacyl-sn-glycerol ⇌ Glcbeta1->3acyl2Gro + UDP in the cytosol. UDPglucose:1,2-diacylglycerol 3-D-glucosyltransferase (EC 2.4.1.157, 2.4.1.336), encoded by gvg:HMPREF0421_20434.
- ATP + 1,2-Diacyl-sn-glycerol ⇌ 1,2-diacyl-sn-glycerol 3-phosphate + ADP + H+ in the cytosol. ATP:1,2-diacylglycerol 3-phosphotransferase (EC 2.7.1.107), encoded by bdn:BBDE_0462 or apr:Apre_0330.
- CoA + 2 H+ + 1,2-diacyl-sn-glycerol 3-phosphate ⇌ 1-Acyl-sn-glycerol 3-phosphate + Acyl-CoA in the cytosol. Acyl-Coa:1-Acyl-Sn-Glycerol-3-Phosphate 2-O-Acyltransferase (EC 2.3.1.51), encoded by gvg:HMPREF0421_20601 or aey:CDG81_06980.
- Glycerol-3-phosphate + H2O → Glycerol + Phosphate in the cytosol. Sn-Glycerol-3-Phosphate Phosphohydrolase (EC 3.1.3.21), encoded by goq:ACH46_11765 or gvh:HMPREF9231_0959.